Organism: Lactuca sativa
Source: MapMan bin assignment (PLAZA 5.0)

Genes assigned to this bin (13):
Lsat_1_v5_gn_4_61981 Lsat_1_v5_gn_7_13601 Lsat_1_v5_gn_5_74480 Lsat_1_v5_gn_9_12041 Lsat_1_v5_gn_5_2860 Lsat_1_v5_gn_5_2901 Lsat_1_v5_gn_4_62300 Lsat_1_v5_gn_7_13641 Lsat_1_v5_gn_9_90861 Lsat_1_v5_gn_4_62200 Lsat_1_v5_gn_4_118920 Lsat_1_v5_gn_4_62001 Lsat_1_v5_gn_4_62400

MapMan bin: Lipid metabolism > phytosterol biosynthesis > phytosterol esterification > acyl-CoA:cholesterol acyltransferase
Identifier: 5.5.4.2
Parent bin: Lipid metabolism > phytosterol biosynthesis > phytosterol esterification
